Cofactor and Prosthetic Group Biosynthesis in Halioglobus pacificus RR3 57
Subsystem of EMBL GEMs Halioglobus pacificus RR3 57, a genome-scale metabolic model of Halioglobus pacificus RR3 57. It holds 138 reactions and 125 genes.
The model file names no subsystems; reactions are grouped by the subsystem or pathway that their identifiers have in BiGG, VMH, KEGG or MetaCyc, so a group may be only a fragment of its pathway.

- 4-amino-4-deoxychorismate -> 4-Aminobenzoate + H+ + Pyruvate in the cytosol. 4-aminobenzoate synthase (EC 4.1.3.38), encoded by WP_076001279.1 or WP_084179837.1.
- 4-Aminobenzoate + 6-hydroxymethyl-dihydropterin pyrophosphate -> Dihydropteroate + Diphosphate in the cytosol. Dihydropteroate synthase (EC 2.5.1.15), encoded by WP_084179976.1.
- ATP + Dihydropteroate + L-Glutamate -> ADP + 7,8-Dihydrofolate + H+ + Phosphate in the cytosol. Dihydrofolate synthase (EC 6.3.2.17), encoded by WP_084179772.1.
- 7,8-Dihydrofolate + H+ + Nicotinamide adenine dinucleotide phosphate - reduced <-> Nicotinamide adenine dinucleotide phosphate + 5,6,7,8-Tetrahydrofolate in the cytosol. Dihydrofolate reductase (EC 1.5.1.3), encoded by WP_075999915.1.
- Glyceraldehyde 3-phosphate + H+ + Pyruvate -> CO2 + 1-deoxy-D-xylulose 5-phosphate in the cytosol. 1-deoxy-D-xylulose 5-phosphate synthase (EC 2.2.1.7), encoded by WP_084179225.1.
- 1-deoxy-D-xylulose 5-phosphate + H+ + Nicotinamide adenine dinucleotide phosphate - reduced -> 2-C-methyl-D-erythritol 4-phosphate + Nicotinamide adenine dinucleotide phosphate in the cytosol. 1-deoxy-D-xylulose reductoisomerase (EC 1.1.1.267), encoded by WP_076000396.1.
- 2-C-methyl-D-erythritol 4-phosphate + CTP + H+ -> 4-(cytidine 5'-diphospho)-2-C-methyl-D-erythritol + Diphosphate in the cytosol. 2-C-methyl-D-erythritol 4-phosphate cytidylyltransferase (EC 2.7.7.60), encoded by WP_076001590.1.
- 4-(cytidine 5'-diphospho)-2-C-methyl-D-erythritol + ATP -> 2-phospho-4-(cytidine 5'-diphospho)-2-C-methyl-D-erythritol + ADP + H+ in the cytosol. 4-(cytidine 5'-diphospho)-2-C-methyl-D-erythritol kinase (EC 2.7.1.148), encoded by WP_075998713.1.
- 2-phospho-4-(cytidine 5'-diphospho)-2-C-methyl-D-erythritol -> 2-C-methyl-D-erythritol 2,4-cyclodiphosphate + CMP in the cytosol. 2-C-methyl-D-erythritol 2,4-cyclodiphosphate synthase (EC 4.6.1.12), encoded by WP_076002445.1.
- 2-C-methyl-D-erythritol 2,4-cyclodiphosphate + Nicotinamide adenine dinucleotide - reduced -> 1-hydroxy-2-methyl-2-(E)-butenyl 4-diphosphate + H2O + Nicotinamide adenine dinucleotide in the cytosol. 2C-methyl-D-erythritol 2,4 cyclodiphosphate dehydratase, encoded by WP_076000571.1.
- H+ + 1-hydroxy-2-methyl-2-(E)-butenyl 4-diphosphate + Nicotinamide adenine dinucleotide - reduced -> Dimethylallyl diphosphate + H2O + Nicotinamide adenine dinucleotide in the cytosol. 1-hydroxy-2-methyl-2-(E)-butenyl 4-diphosphate reductase (dmpp) (EC 1.17.1.2), encoded by WP_076001674.1.
- Dimethylallyl diphosphate + Isopentenyl diphosphate -> Geranyl diphosphate + Diphosphate in the cytosol. Dimethylallyltranstransferase (EC 2.5.1.1), encoded by WP_076002113.1.
- Geranyl diphosphate + Isopentenyl diphosphate -> Farnesyl diphosphate + Diphosphate in the cytosol. Geranyltranstransferase (EC 2.5.1.10), encoded by WP_076002113.1.
- Farnesyl diphosphate + H2O + Protoheme -> Heme O + Diphosphate in the cytosol. Heme O synthase (EC 2.5.1.-), encoded by WP_075999708.1.
- Farnesyl diphosphate + 5 Isopentenyl diphosphate -> All-trans-Octaprenyl diphosphate + 5 Diphosphate in the cytosol. Octaprenyl pyrophosphate synthase (EC 2.5.1.90), encoded by WP_076002082.1.
- 1,4-Dihydroxy-2-naphthoate + H+ + All-trans-Octaprenyl diphosphate -> 2-Demethylmenaquinol 8 + CO2 + Diphosphate in the cytosol. 1,4-dihydroxy-2-naphthoate octaprenyltransferase (EC 2.5.1.74), encoded by WP_084179974.1.
- 2-Demethylmenaquinol 8 + S-Adenosyl-L-methionine -> S-Adenosyl-L-homocysteine + H+ + Menaquinol 8 in the cytosol. S-adenosylmethione:2-demthylmenaquinole methyltransferase (menaquinone 8) (EC 2.1.1.163), encoded by WP_075999882.1.
- 4-Hydroxybenzoate + All-trans-Octaprenyl diphosphate -> 3-Octaprenyl-4-hydroxybenzoate + Diphosphate in the cytosol. Hydroxybenzoate octaprenyltransferase (EC 2.5.1.39), encoded by WP_075999784.1.
- 3-Octaprenyl-4-hydroxybenzoate + H+ -> 2-Octaprenylphenol + CO2 in the cytosol. Octaprenyl-hydroxybenzoate decarboxylase (EC 4.1.1.98), encoded by WP_075999982.1.
- 2-Octaprenylphenol + 0.5 O2 -> 2-Octaprenyl-6-hydroxyphenol in the cytosol. 2-Octaprenylphenol hydroxylase, encoded by WP_075999880.1.
- Farnesyl diphosphate + 8 Isopentenyl diphosphate -> 8 Diphosphate + Undecaprenyl diphosphate in the cytosol. Undecaprenyl diphosphate synthase (EC 2.5.1, 2.5.1.31, 2.5.1.), encoded by WP_076000394.1.
- H+ + 1-hydroxy-2-methyl-2-(E)-butenyl 4-diphosphate + Nicotinamide adenine dinucleotide - reduced -> H2O + Isopentenyl diphosphate + Nicotinamide adenine dinucleotide in the cytosol. 1-hydroxy-2-methyl-2-(E)-butenyl 4-diphosphate reductase (ipdp) (EC 1.17.1.2), encoded by WP_075998684.1 or WP_076001674.1.
- 1-deoxy-D-xylulose 5-phosphate + Nicotinamide adenine dinucleotide + O-Phospho-4-hydroxy-L-threonine -> CO2 + H+ + 2 H2O + Nicotinamide adenine dinucleotide - reduced + Pyridoxine 5'-phosphate + Phosphate in the cytosol. Pyridoxine 5'-phosphate synthase, encoded by WP_075999379.1 and WP_076001693.1.
- O2 + Pyridoxine 5'-phosphate -> Hydrogen peroxide + Pyridoxal 5'-phosphate in the cytosol. Pyridoxine 5'-phosphate oxidase (EC 1.4.3.5), encoded by WP_075999292.1 or WP_075999309.1.
- D-Alanine + Pyridoxal 5'-phosphate -> Pyridoxamine 5'-phosphate + Pyruvate in the cytosol. D-alanine transaminase, encoded by WP_075999128.1.
- H2O + O2 + Pyridoxamine 5'-phosphate -> Hydrogen peroxide + Ammonium + Pyridoxal 5'-phosphate in the cytosol. Pyridoxamine 5'-phosphate oxidase (EC 1.4.3.5), encoded by WP_075999292.1 or WP_075999309.1.
- L-Alanine + Pyridoxal 5'-phosphate -> Pyridoxamine 5'-phosphate + Pyruvate in the cytosol. Alanine transaminase, encoded by WP_075999128.1.
- H2O + Pyridoxine 5'-phosphate -> Phosphate + Pyridoxine in the cytosol. Pyridoxine 5-phosphate phosphatase (EC 3.1.3.74), encoded by WP_075999482.1.
- ATP + L-Cysteine + 1-deoxy-D-xylulose 5-phosphate + L-Tyrosine -> 4-Methyl-5-(2-phosphoethyl)-thiazole + L-Alanine + AMP + CO2 + H+ + H2O + Diphosphate + 4-Hydroxy-benzyl alcohol in the cytosol. Thiazole phosphate synthesis, encoded by WP_075999122.1.
- 2-Methyl-4-amino-5-hydroxymethylpyrimidine diphosphate + 4-Methyl-5-(2-phosphoethyl)-thiazole + H+ -> Diphosphate + Thiamin monophosphate in the cytosol. Thiamine-phosphate diphosphorylase (EC 2.5.1.3), no gene assigned.
- ATP + Thiamin monophosphate -> ADP + Thiamine diphosphate in the cytosol. Thiamine-phosphate kinase (EC 2.7.4.16), encoded by WP_075999122.1.
- H2O + Thiamine diphosphate -> H+ + Phosphate + Thiamin monophosphate in the cytosol. Thiamin pyrophosphatase (EC 3.6.1.15), encoded by WP_076001406.1.
- 2-Demethylmenaquinone 8 + S-Adenosyl-L-methionine -> S-Adenosyl-L-homocysteine + H+ + Menaquinone 8 in the cytosol. S-adenosylmethione:2-demethylmenaquinone methyltransferase, encoded by WP_075999882.1 or WP_076000434.1.
- L-Aspartate + Menaquinone 8 -> H+ + Iminoaspartate + Menaquinol 8 in the cytosol. L-aspartate oxidase, encoded by WP_076001559.1.
- Dihydroxyacetone phosphate + Iminoaspartate -> 2 H2O + Phosphate + Quinolinate in the cytosol. Quinolinate synthase (EC 2.5.1.72), encoded by WP_076000339.1.
- 2 H+ + 5-Phospho-alpha-D-ribose 1-diphosphate + Quinolinate -> CO2 + Nicotinate D-ribonucleotide + Diphosphate in the cytosol. Nicotinate-nucleotide diphosphorylase (carboxylating) (EC 2.4.2.19), encoded by WP_076000435.1.
- 5-amino-1-(5-phospho-D-ribosyl)imidazole + H2O + Nicotinamide adenine dinucleotide -> 4-Amino-2-methyl-5-phosphomethylpyrimidine + 2 Formate + 3 H+ + Nicotinamide adenine dinucleotide - reduced in the cytosol. 4-amino-2-methyl-5-phosphomethylpyrimidine synthetase, no gene assigned.
- 4-Amino-2-methyl-5-phosphomethylpyrimidine + ATP -> 2-Methyl-4-amino-5-hydroxymethylpyrimidine diphosphate + ADP in the cytosol. Phosphomethylpyrimidine kinase (EC 2.7.4.7), no gene assigned.
- 2-Methyl-4-amino-5-hydroxymethylpyrimidine diphosphate + H2O -> 4-Amino-2-methyl-5-phosphomethylpyrimidine + H+ + Phosphate in the cytosol. 2-Methyl-4-amino-5-hydroxymethylpyrimidine diphosphatase, encoded by WP_076001406.1.
- 5-Amino-6-(5'-phosphoribosylamino)uracil + H+ + Nicotinamide adenine dinucleotide phosphate - reduced -> 5-Amino-6-(5'-phosphoribitylamino)uracil + Nicotinamide adenine dinucleotide phosphate in the cytosol. 5-amino-6-(5-phosphoribosylamino)uracil reductase (EC 1.1.1.193), encoded by WP_075999126.1.
- 5-Amino-6-(5'-phosphoribitylamino)uracil + H2O -> 4-(1-D-Ribitylamino)-5-aminouracil + Phosphate in the cytosol. Pyrimidine phosphatase (EC 3.1.3.-), encoded by WP_076002275.1.
- 4-(1-D-Ribitylamino)-5-aminouracil + 3,4-dihydroxy-2-butanone 4-phosphate -> 6,7-Dimethyl-8-(1-D-ribityl)lumazine + 2 H2O + Phosphate in the cytosol. Riboflavin synthase (EC 2.5.1.78), encoded by WP_075999124.1.
- 2 6,7-Dimethyl-8-(1-D-ribityl)lumazine -> 4-(1-D-Ribitylamino)-5-aminouracil + Riboflavin in the cytosol. Riboflavin synthase (EC 2.5.1.9), no gene assigned.
- ATP + Riboflavin -> ADP + FMN + H+ in the cytosol. Riboflavin kinase (EC 2.7.1.26), encoded by WP_075998688.1.
- ATP + FMN + H+ -> Flavin adenine dinucleotide oxidized + Diphosphate in the cytosol. FMN adenylyltransferase (EC 2.7.7.2), encoded by WP_075998688.1.
- FMN + H+ + Nicotinamide adenine dinucleotide - reduced -> Reduced FMN + Nicotinamide adenine dinucleotide in the cytosol. FMN reductase (EC 1.5.1.42), encoded by WP_076001464.1.
- L-Aspartate + H+ -> Beta-Alanine + CO2 in the cytosol. Aspartate 1-decarboxylase (EC 4.1.1.15), encoded by WP_084179909.1.
- Beta-Alanine + ATP + (R)-Pantoate -> AMP + H+ + (R)-Pantothenate + Diphosphate in the cytosol. Pantothenate synthase (EC 6.3.2.1), encoded by WP_075999016.1.
- ATP + (R)-Pantothenate -> D-4'-Phosphopantothenate + ADP + H+ in the cytosol. Pantothenate kinase (EC 2.7.1.33), encoded by WP_084179219.1.
- D-4'-Phosphopantothenate + CTP + L-Cysteine -> N-((R)-4-Phosphopantothenoyl)-L-cysteine + CMP + H+ + Diphosphate in the cytosol. Phosphopantothenate-cysteine ligase (EC 6.3.2.5), encoded by WP_075999800.1.
- N-((R)-4-Phosphopantothenoyl)-L-cysteine + H+ -> CO2 + Pantetheine 4'-phosphate in the cytosol. Phosphopantothenoylcysteine decarboxylase (EC 4.1.1.36), encoded by WP_075999800.1.
- ATP + H+ + Pantetheine 4'-phosphate -> Dephospho-CoA + Diphosphate in the cytosol. Pantetheine-phosphate adenylyltransferase (EC 2.7.7.3), encoded by WP_075999806.1.
- ATP + Dephospho-CoA -> ADP + Coenzyme A + H+ in the cytosol. Dephospho-CoA kinase (EC 2.7.1.24), encoded by WP_076000422.1.
- L-Aspartate + Ubiquinone-8 -> H+ + Iminoaspartate + Ubiquinol-8 in the cytosol. L-aspartate oxidase, encoded by WP_076001559.1.
- L-Aspartate + Fumarate -> H+ + Iminoaspartate + Succinate in the cytosol. L-aspartate oxidase (EC 1.5.99), encoded by WP_076001559.1 or WP_084179082.1.
- L-Aspartate + O2 -> H+ + Hydrogen peroxide + Iminoaspartate in the cytosol. L-aspartate oxidase (EC 1.4.3.16), encoded by WP_076000524.1 or WP_076001559.1.
- L-Cysteine + Dethiobiotin -> L-Alanine + Biotin + 2 H+ in the cytosol. Biotin synthase (ala-L producing), encoded by WP_075999648.1.
- Dethiobiotin + 2 Sulfur <-> Biotin + Hydrogen sulfide in the cytosol. Biotin synthase (EC 2.8.1.6), no gene assigned.
- S-Adenosyl-L-methionine + Dethiobiotin + Sulfur -> Biotin + 5'-Deoxyadenosine + H+ + L-Methionine in the cytosol. Biotin synthase (EC 2.8.1.6), encoded by WP_075999648.1.
- 5'-Deoxyadenosine + H2O -> 5'-deoxyribose + Adenine in the cytosol. 5'-deoxyadenosine nuclosidase, no gene assigned.
- ATP + Cobinamide + H+ <-> Adenosyl cobinamide + Inorganic triphosphate in the cytosol. Cobinamide adenyltransferase (EC 2.5.1.17), encoded by WP_076000758.1.
- ATP + Cob(I)alamin + H+ <-> Adenosylcobalamin + Inorganic triphosphate in the cytosol. Cob(I)alamin adenosyltransferase (EC 2.5.1.17), encoded by WP_076000758.1.
- ATP + Cobinamide + H2O -> Adenosyl cobinamide + Phosphate + Diphosphate in the cytosol. Cobinamide adenyltransferase, encoded by WP_076000758.1.
- ATP + Cob(I)alamin + H2O -> Adenosylcobalamin + Phosphate + Diphosphate in the cytosol. Cob(I)alamin adenosyltransferase (EC 2.5.1.17), encoded by WP_076000758.1.
- Chorismate -> 4-Hydroxybenzoate + Pyruvate in the cytosol. Chorismate pyruvate lyase (EC 4.1.3.40), encoded by WP_075999785.1.
- GTP + H2O -> Cyclic pyranopterin monophosphate + Diphosphate in the cytosol. Cyclic pyranopterin monophosphate synthase (EC 4.1.99.18), no gene assigned.
- Cyclic pyranopterin monophosphate + Cu2+ + 2 MoaD Protein with thiocarboxylate -> 5 H+ + 2 MoaD Protein with carboxylate + Molybdopterin in the cytosol. Molybdopterin synthase, encoded by WP_076001431.1 and WP_076002415.1.
- ATP + H+ + MoaD Protein with carboxylate -> MoaD Protein with bound AMP + Diphosphate in the cytosol. Molybdopterin synthase sulfurylase, encoded by WP_075998707.1.
- IscS with bound sulfur + MoaD Protein with bound AMP + Nicotinamide adenine dinucleotide - reduced -> AMP + IscS sulfur acceptor protein + MoaD Protein with thiocarboxylate + Nicotinamide adenine dinucleotide in the cytosol. MoaD sulfuration (nadh, assumed), encoded by WP_076000562.1 and WP_076001431.1.
- L-Cysteine + IscS sulfur acceptor protein -> L-Alanine + IscS with bound sulfur in the cytosol. ISC Cysteine desulfuration, encoded by WP_076000562.1.
- [2Fe-1S] desulfurated iron-sulfur cluster + IscS with bound sulfur + IscU scaffold protein -> 4 H+ + IscS sulfur acceptor protein + IscU with bound [2Fe-2S] cluster in the cytosol. ISC [2Fe-2S] regeneration, encoded by WP_076000562.1 and WP_076000563.1.
- Flavin adenine dinucleotide reduced + 2 Fe2+ + 2 IscS with bound sulfur + IscU with bound [2Fe-2S] cluster -> Flavin adenine dinucleotide oxidized + 6 H+ + 2 IscS sulfur acceptor protein + IscU with two bound [2Fe-2S] clusters in the cytosol. ISC [2Fe-2S] Synthesis II, encoded by WP_076000562.1 and WP_076000563.1 and WP_084179585.1.
- Flavin adenine dinucleotide reduced + 2 H+ + IscU with two bound [2Fe-2S] clusters -> Flavin adenine dinucleotide oxidized + IscU with bound [4Fe-4S] cluster in the cytosol. ISC [4Fe-4S] Reduction, encoded by WP_076000563.1.
- 4 H+ + IscU with bound [4Fe-4S] cluster -> [4Fe-4S] iron-sulfur cluster + IscU scaffold protein in the cytosol. ISC [4Fe-4S] Transfer, encoded by WP_076000563.1 and WP_076000564.1.
- [4Fe-4S] iron-sulfur cluster + 2 S-Adenosyl-L-methionine + H+ + Nicotinamide adenine dinucleotide + Octanoate (protein bound) -> [2Fe-2S] iron-sulfur cluster + 2 5'-Deoxyadenosine + 2 Fe2+ + Lipoate (protein bound) + 2 L-Methionine + Nicotinamide adenine dinucleotide - reduced in the cytosol. Lipoate synthase, encoded by WP_076002350.1.
- [2Fe-2S] iron-sulfur cluster + S-Adenosyl-L-methionine + Dethiobiotin -> [2Fe-1S] desulfurated iron-sulfur cluster + Biotin + 5'-Deoxyadenosine + H+ + L-Methionine in the cytosol. Biotin synthase, encoded by WP_075999648.1.
- Fe2+ + Protoporphyrin -> 2 H+ + Protoheme in the cytosol. Ferrochelatase (EC 4.99.1.1), encoded by WP_075998780.1.
- 4 H+ + IscU with bound [2Fe-2S] cluster -> [2Fe-2S] iron-sulfur cluster + IscU scaffold protein in the cytosol. ISC [2Fe-2S] Transfer, encoded by WP_076000563.1 and WP_076000564.1.
- ATP + H+ + Molybdopterin -> Adenylated molybdopterin + Diphosphate in the cytosol. Molybdopterin adenylyltransferase (EC 2.7.7.75), encoded by WP_075998796.1.
- Molybdenum cofactor + Adenylated molybdopterin -> AMP + Bis-molybdenum cofactor + Cu2+ in the cytosol. Bis-molybdenum cofactor synthase, encoded by WP_075998795.1.
- Bis-molybdenum cofactor + GTP + H+ -> Bis-molybdopterin mono-guanine dinucleotide + Diphosphate in the cytosol. Bis-molybdopterin guanine dinucleotide synthase (single GDP), encoded by WP_084179897.1 or (WP_076002178.1 and WP_084179897.1).
- Bis-molybdopterin mono-guanine dinucleotide + GTP + H+ -> Bis-molybdopterin guanine dinucleotide + Diphosphate in the cytosol. Bis-molybdopterin guanine dinucleotide synthase, encoded by WP_084179897.1 or (WP_076002178.1 and WP_084179897.1).
- 2 H+ + Molybdate + Adenylated molybdopterin -> AMP + Cu2+ + H2O + Molybdenum cofactor in the cytosol. Molybdenum cofactor synthase, encoded by WP_075998795.1.
- D-Ribulose 5-phosphate -> 3,4-dihydroxy-2-butanone 4-phosphate + Formate + H+ in the cytosol. 3,4-Dihydroxy-2-butanone-4-phosphate synthase (EC 4.1.99.12), encoded by WP_075999125.1 or WP_076001264.1.
- D-Erythrose 4-phosphate + H2O + Nicotinamide adenine dinucleotide <-> 4-Phospho-D-erythronate + 2 H+ + Nicotinamide adenine dinucleotide - reduced in the cytosol. Erythrose 4-phosphate dehydrogenase (EC 1.2.1.72), encoded by WP_075999832.1 or WP_076001708.1.
- 4-Phospho-D-erythronate + Nicotinamide adenine dinucleotide <-> H+ + Nicotinamide adenine dinucleotide - reduced + 2-Oxo-3-hydroxy-4-phosphobutanoate in the cytosol. Erythronate 4-phosphate (4per) dehydrogenase (EC 1.1.1.290), encoded by WP_076001450.1.
- L-Glutamate + 2-Oxo-3-hydroxy-4-phosphobutanoate <-> 2-Oxoglutarate + O-Phospho-4-hydroxy-L-threonine in the cytosol. O-Phospho-4-hydroxy-L-threonine:2-oxoglutarate aminotransferase (EC 2.6.1.52), encoded by WP_076001679.1.
- 2-Oxoglutarate + H+ + Isochorismate -> 2-succinyl-5-enolpyruvyl-6-hydroxy-3-cyclohexene-1-carboxylate + CO2 in the cytosol. 2-succinyl-5-enolpyruvyl-6-hydroxy-3-cyclohexene-1-carboxylate synthase (EC 2.2.1.9), no gene assigned.
- 2-succinyl-5-enolpyruvyl-6-hydroxy-3-cyclohexene-1-carboxylate -> 2-Succinyl-6-hydroxy-2,4-cyclohexadiene-1-carboxylate + Pyruvate in the cytosol. 2-succinyl-6-hydroxy-2,4-cyclohexadiene 1-carboxylate synthase (EC 4.2.99.20), encoded by WP_076002490.1.
- 2-Succinyl-6-hydroxy-2,4-cyclohexadiene-1-carboxylate -> H2O + O-Succinylbenzoate in the cytosol. O-succinylbenzoate-CoA synthase (EC 4.2.1.113), no gene assigned.
- ATP + Coenzyme A + O-Succinylbenzoate -> AMP + Diphosphate + O-Succinylbenzoyl-CoA in the cytosol. O-succinylbenzoate-CoA ligase (EC 6.2.1.26), encoded by WP_076002367.1.
- H+ + O-Succinylbenzoyl-CoA -> 1,4-dihydroxy-2-napthoyl-CoA + H2O in the cytosol. 1,4-dihydroxy-2-napthoyl-CoA synthase, encoded by WP_084179510.1.
- 1,4-dihydroxy-2-napthoyl-CoA + H2O -> Coenzyme A + 1,4-Dihydroxy-2-naphthoate + H+ in the cytosol. 1,4-dihydroxy-2-napthoyl-CoA thioesterase, encoded by WP_075999066.1.
- O-Succinylbenzoyl-CoA -> Coenzyme A + 1,4-Dihydroxy-2-naphthoate in the cytosol. Naphthoate synthase (EC 4.1.3.36), encoded by WP_075999561.1 or WP_084179510.1.
- H2O + O-Phospho-4-hydroxy-L-threonine -> 4-Hydroxy-L-threonine + Phosphate in the cytosol. 4-Hydroxy-L-threonine synthase (EC 4.2.3.1), encoded by WP_076001601.1.
- 4-Hydroxy-L-threonine + ATP -> ADP + H+ + O-Phospho-4-hydroxy-L-threonine in the cytosol. 4-Hydroxy-L-threonine kinase (EC 2.7.1), no gene assigned.
- ATP + L-Cysteine + L-Glutamate -> ADP + Gamma-L-Glutamyl-L-cysteine + H+ + Phosphate in the cytosol. Gamma-glutamylcysteine synthetase (EC 6.3.2.2), encoded by WP_084179593.1.
- ATP + Gamma-L-Glutamyl-L-cysteine + Glycine -> ADP + Reduced glutathione + H+ + Phosphate in the cytosol. Glutathione synthetase (EC 6.3.2.3), encoded by WP_075999825.1.
- Formaldehyde + Reduced glutathione <-> Hydroxymethylglutathione in the cytosol. Formaldehyde glutathione ligase (spontaneous) (EC 4.4.1.22), spontaneous (no gene).
- Hydroxymethylglutathione + Nicotinamide adenine dinucleotide <-> S-Formylglutathione + H+ + Nicotinamide adenine dinucleotide - reduced in the cytosol. Formaldehyde dehydrogenase (EC 1.1.1, 1.1.1.284), encoded by WP_075998484.1 or WP_076001835.1.
- S-Formylglutathione + H2O -> Formate + Reduced glutathione + H+ in the cytosol. S-Formylglutathione hydralase (EC 3.1.2.12), encoded by WP_075998485.1 or WP_076001834.1.
- Oxidized glutathione + H+ + Nicotinamide adenine dinucleotide phosphate - reduced <-> 2 Reduced glutathione + Nicotinamide adenine dinucleotide phosphate in the cytosol. Glutathione oxidoreductase (EC 1.8.1.7), encoded by WP_084179516.1.
- GTP + H2O -> 2-Amino-4-hydroxy-6-(erythro-1,2,3-trihydroxypropyl)dihydropteridine triphosphate + Formate + H+ in the cytosol. GTP cyclohydrolase I (EC 3.5.4.16), encoded by WP_076000605.1 or WP_076002420.1.
- 2-Amino-4-hydroxy-6-(erythro-1,2,3-trihydroxypropyl)dihydropteridine triphosphate + H2O -> Dihydroneopterin monophosphate + H+ + Diphosphate in the cytosol. Dihydroneopterin triphosphate pyrophosphatase (EC 3.6.1.67), encoded by WP_076000421.1 or WP_076000618.1 or WP_084179489.1 or WP_084179903.1.
- Dihydroneopterin monophosphate + H2O -> Dihydroneopterin + Phosphate in the cytosol. Dihydroneopterin monophosphate dephosphorylase (EC 3.6.1.-), encoded by WP_076000618.1 or WP_084179489.1 or WP_084179903.1.
- Dihydroneopterin <-> 6-hydroxymethyl dihydropterin + Glycolaldehyde in the cytosol. Dihydroneopterin aldolase reversible (EC 4.1.2.25), encoded by WP_075999388.1.
- 6-hydroxymethyl dihydropterin + ATP -> 6-hydroxymethyl-dihydropterin pyrophosphate + AMP + H+ in the cytosol. 6-hydroxymethyl-dihydropterin pyrophosphokinase (EC 2.7.6.3), encoded by WP_075999013.1 or WP_075999387.1.
- ATP + GTP -> AMP + Guanosine 3'-diphosphate 5'-triphosphate + H+ in the cytosol. GTP diphosphokinase (EC 2.7.6.5), encoded by WP_076001545.1.
- Guanosine 3'-diphosphate 5'-triphosphate + H2O -> H+ + Phosphate + Guanosine 3',5'-bis(diphosphate) in the cytosol. Guanosine-5'-triphosphate,3'-diphosphate diphosphatase (EC 3.6.1.40), encoded by WP_076000639.1.
- H2O + Guanosine 3',5'-bis(diphosphate) -> GDP + Diphosphate in the cytosol. Guanosine-3',5'-bis(diphosphate) 3'-diphosphatase (EC 3.1.7.2), encoded by WP_076002198.1.
- 4-Amino-5-hydroxymethyl-2-methylpyrimidine + ATP -> 4-Amino-2-methyl-5-phosphomethylpyrimidine + ADP + H+ in the cytosol. Hydroxymethylpyrimidine kinase (ATP) (EC 2.7.1.49), encoded by WP_075998703.1.
- Chorismate <-> Isochorismate in the cytosol. Isochorismate synthase (EC 5.4.4.2), no gene assigned.
- H2O + Isochorismate -> 2,3-Dihydro-2,3-dihydroxybenzoate + Pyruvate in the cytosol. Isochorismatase (EC 3.3.2.1), no gene assigned.
- 2,3-Dihydro-2,3-dihydroxybenzoate + Nicotinamide adenine dinucleotide <-> 2,3-Dihydroxybenzoate + H+ + Nicotinamide adenine dinucleotide - reduced in the cytosol. 2,3-dihydro-2,3-dihydroxybenzoate dehydrogenase (EC 1.3.1.28), encoded by WP_076001956.1 or WP_076002440.1.
- 2,3-Dihydroxybenzoate + ATP + H+ -> (2,3-Dihydroxybenzoyl)adenylate + Diphosphate in the cytosol. 2,3-dihydroxybenzoate adenylate synthase (EC 2.7.7.58), encoded by WP_076000523.1 or WP_076001260.1.
- 3 (2,3-Dihydroxybenzoyl)adenylate + 3 L-seryl-AMP -> 6 AMP + Enterochelin + 6 H+ in the cytosol. Enterochelin synthase, no gene assigned.
- 2,3-Dihydroxybenzoate + ATP -> (2,3-Dihydroxybenzoyl)adenylate + Diphosphate in the cytosol. 2,3-dihydroxybenzoate adenylate synthase (EC 2.7.7.58), encoded by WP_076000523.1.
- H+ + Octanoyl-ACP (n-C8:0ACP) -> Acyl carrier protein + Octanoate (protein bound) in the cytosol. Lipoyl(octanoyl) transferase, encoded by WP_075998841.1.
- 3-Methyl-2-oxobutanoate + H2O + 5,10-Methylenetetrahydrofolate -> 2-Dehydropantoate + 5,6,7,8-Tetrahydrofolate in the cytosol. 3-methyl-2-oxobutanoate hydroxymethyltransferase (EC 2.1.2.11), encoded by WP_075999015.1.
- 2-Dehydropantoate + H+ + Nicotinamide adenine dinucleotide phosphate - reduced -> Nicotinamide adenine dinucleotide phosphate + (R)-Pantoate in the cytosol. 2-dehydropantoate 2-reductase (EC 1.1.1.169), encoded by WP_075998670.1 or WP_076000439.1.
- H2O + Nicotinamide adenine dinucleotide -> AMP + 2 H+ + NMN in the cytosol. NAD diphosphatase (EC 3.6.1.9), encoded by WP_076001125.1 or WP_076001312.1.
- ATP + H+ + NMN -> Nicotinamide adenine dinucleotide + Diphosphate in the cytosol. Nicotinamide-nucleotide adenylyltransferase (EC 2.7.7.18), encoded by WP_075998850.1.
- ATP + Nicotinamide adenine dinucleotide -> ADP + H+ + Nicotinamide adenine dinucleotide phosphate in the cytosol. NAD kinase (EC 2.7.1.23), encoded by WP_076000851.1.
- ATP + Deamino-NAD+ + Ammonium -> AMP + H+ + Nicotinamide adenine dinucleotide + Diphosphate in the cytosol. NAD synthase (nh3) (EC 6.3.1.5), encoded by WP_075998681.1 or WP_076001407.1.
- H2O + NMN -> Phosphate + N Ribosylnicotinamide C11H15N2O5 in the extracellular space. Nmn hydrolysis (EC 3.1.3.5), encoded by WP_076000788.1.
- ATP + Pyridoxal -> ADP + H+ + Pyridoxal 5'-phosphate in the cytosol. Pyridoxal kinase (EC 2.7.1.35), no gene assigned.
- ATP + N Ribosylnicotinamide C11H15N2O5 -> ADP + H+ + NMN in the cytosol. Ribosylnicotinamide kinase (EC 2.7.1.22), encoded by WP_076001725.1.
- ATP + H+ + L-Serine <-> Diphosphate + L-seryl-AMP in the cytosol. (L-seryl)adenylate synthase, encoded by WP_084178942.1.
- Coproporphyrinogen III + 2 H+ + O2 -> 2 CO2 + 2 H2O + Protoporphyrinogen IX in the cytosol. Coproporphyrinogen oxidase (O2 required) (EC 1.3.3.3), encoded by WP_075999720.1.
- 1.5 O2 + Protoporphyrinogen IX -> 3 H2O + Protoporphyrin in the cytosol. Protoporphyrinogen oxidase (aerobic) (EC 1.3.3.4), encoded by WP_075998708.1 or WP_075999342.1.
- 2 S-Adenosyl-L-methionine + Coproporphyrinogen III -> 2 CO2 + 2 5'-Deoxyadenosine + 2 L-Methionine + Protoporphyrinogen IX in the cytosol. Oxygen Independent coproporphyrinogen-III oxidase (EC 1.3.99.22), encoded by WP_075999814.1 or WP_076001569.1.
- L-Glutamate 1-semialdehyde <-> 5-Amino-4-oxopentanoate in the cytosol. Glutamate-1-semialdehyde aminotransferase (EC 5.4.3.8), encoded by WP_075999343.1.
- 2 5-Amino-4-oxopentanoate -> H+ + 2 H2O + Porphobilinogen in the cytosol. Porphobilinogen synthase (EC 4.2.1.24), encoded by WP_075999344.1.
- H2O + 4 Porphobilinogen -> Hydroxymethylbilane + 4 Ammonium in the cytosol. Hydroxymethylbilane synthase (EC 4.3.1.8), encoded by WP_076000241.1.
- Hydroxymethylbilane -> H2O + Uroporphyrinogen III in the cytosol. Uroporphyrinogen-III synthase (EC 4.2.1.75), encoded by WP_076000242.1.
- 4 H+ + Uroporphyrinogen III -> 4 CO2 + Coproporphyrinogen III in the cytosol. Uroporphyrinogen decarboxylase (uroporphyrinogen III) (EC 4.1.1.37), encoded by WP_075999895.1.
- L-Glutamyl-tRNA(Glu) + H+ + Nicotinamide adenine dinucleotide phosphate - reduced -> L-Glutamate 1-semialdehyde + Nicotinamide adenine dinucleotide phosphate + TRNA (Glu) in the cytosol. Glutamyl-tRNA reductase (EC 1.2.1.70), encoded by WP_075998710.1.
- ATP + L-Glutamate + TRNA (Glu) -> AMP + L-Glutamyl-tRNA(Glu) + Diphosphate in the cytosol. Glutamyl-tRNA synthetase (EC 6.1.1.24), encoded by WP_075999010.1 or WP_076001200.1.